# Cadherin signaling - Setaria viridis (green foxtail)
KEGG pathway svs04519
Organism: Setaria viridis (green foxtail) (Eukaryotes > Plants > Monocots > Grass family)
Derived from the reference map by orthology, which does not show that the pathway is active here.
Only part of this genome's gene assignments is listed here.

Interactions and regulation (reference wiring, genes placed by orthology):
* The complex of 140221269 [C3ORF10] + 117860380 [NCKAP1] + 117839816 [CYFIP] activates 117834206 [ARPC5] group (117834206 [ARPC5], 117844979 [ARPC5], 117838051 [ARPC4], 117846476 [ARPC3], 117841571 [ARPC1A_B], 117860292 [ACTR3], 117860911 [ACTR3], 117853767 [ACTR2], 117857950 [ARPC2], 117863268 [ARPC2]).
* The complex of 140221269 [C3ORF10] + 117860380 [NCKAP1] + 117839816 [CYFIP] activates 117834206 [ARPC5] group.

Genes:
* 117839472: glycogen synthase kinase 3 beta [K03083; EC 2.7.11.26]
* 117849628: mitogen-activated protein kinase kinase 1 [K04368; EC 2.7.12.2]
* 117857006: mitogen-activated protein kinase kinase 1 [K04368; EC 2.7.12.2]
* 117839186: rac-like GTP-binding protein 3 [K04392]
* 117843940: probable histone acetyltransferase HAC-like 3 isoform X1 [K04498; EC 2.3.1.48]
* 117851414: probable histone acetyltransferase HAC-like 1 [K04498; EC 2.3.1.48]
* 117856808: probable histone acetyltransferase HAC-like 3 [K04498; EC 2.3.1.48]
* 117858891: presenilin-like protein At2g29900 [K04505; EC 3.4.23.-]
* 117839816: protein PIR [K05749]
* 117860380: NCK-associated protein 1 [K05750]
* 140221269: chromosome 3 open reading frame 10 [K05752]
* 117834206: actin-related protein 2/3 complex subunit 5A-like [K05754]
* 117844979: actin-related protein 2/3 complex subunit 5A-like [K05754]
* 117838051: actin-related protein 2/3 complex subunit 4 [K05755]
* 117846476: actin-related protein 2/3 complex subunit 3 [K05756]
* 117841571: actin-related protein 2/3 complex subunit 1B-like isoform X1 [K05757]
* 117857950: actin-related protein 2/3 complex subunit 2A [K05758]
* 117863268: actin-related protein 2/3 complex subunit 2B-like [K05758]
* 117858158: presenilin enhancer 2 [K06170]
* 117837279: nicastrin [K06171]
* 117842042: gamma-secretase subunit APH-1 [K06172]
* 117837230: LOW QUALITY PROTEIN: serine/threonine-protein phosphatase PP1-like [K06269; EC 3.1.3.16]
* 117841601: serine/threonine-protein phosphatase PP1 [K06269; EC 3.1.3.16]
* 117851400: serine/threonine-protein phosphatase PP1 isozyme 1-like [K06269; EC 3.1.3.16]
* 117851785: serine/threonine-protein phosphatase PP1-like isoform X1 [K06269; EC 3.1.3.16]
* 117856474: serine/threonine-protein phosphatase PP1-like [K06269; EC 3.1.3.16]
* 117861314: serine/threonine-protein phosphatase PP1-like [K06269; EC 3.1.3.16]
* 117865417: serine/threonine-protein phosphatase PP1-like [K06269; EC 3.1.3.16]
* 117835666: MOB kinase activator-like 1A isoform X1 [K06685]
* 117840502: MOB kinase activator-like 1A isoform X1 [K06685]
* 117853767: actin-related protein 2 [K17260]
* 117860292: actin-related protein 3 [K18584]
* 117860911: actin-related protein 3-like [K18584]
